Target: COMTD1
Organism: Homo sapiens
Evidence: text mining, prediction, high-throughput screens or automatic expansion of pathway diagrams; not curated as such by hand
Identifier: Q86VU5
Protein name: Catechol O-methyltransferase domain-containing protein 1

Text-mined or predicted regulation:
- Transcription factors without a cited paper, each regulates transcription of COMTD1: CTCF [ENCODE-proximal, PAZAR, DoRothEA confidence D]; CXXC4, ESR2, HMGN3, KLF13, ZHX2 [ReMap, DoRothEA confidence D]; E2F4 [PAZAR, ReMap, DoRothEA confidence B]; EGR1, ESR1, FOXA1, FOXP1, GATA3, HNF4A, PRDM14, TFAP2C, ZNF263 [PAZAR, DoRothEA confidence D]; MITF [HOCOMOCO, JASPAR, PAZAR, DoRothEA confidence C]; RAD21, SMC3 [ENCODE-proximal]